MapMan bin: Protein homeostasis > ubiquitin-proteasome system > ubiquitin-fold protein conjugation > Cullin-based ubiquitylation complexes > CUL4-DDB1 E3 ubiquitin ligase complexes > substrate adaptor activities > COP1-SPA substrate adaptor subcomplex
Species: Ceratophyllum demersum
Database: MapMan bin assignment (PLAZA 5.0)
Identifier: 19.2.2.8.3.4.4
Parent bin: Protein homeostasis > ubiquitin-proteasome system > ubiquitin-fold protein conjugation > Cullin-based ubiquitylation complexes > CUL4-DDB1 E3 ubiquitin ligase complexes > substrate adaptor activities
Child terms with annotated genes: Protein homeostasis > ubiquitin-proteasome system > ubiquitin-fold protein conjugation > Cullin-based ubiquitylation complexes > CUL4-DDB1 E3 ubiquitin ligase complexes > substrate adaptor activities > COP1-SPA substrate adaptor subcomplex > component COP1 (1); Protein homeostasis > ubiquitin-proteasome system > ubiquitin-fold protein conjugation > Cullin-based ubiquitylation complexes > CUL4-DDB1 E3 ubiquitin ligase complexes > substrate adaptor activities > COP1-SPA substrate adaptor subcomplex > regulator component SPA (4)

Protein homeostasis > ubiquitin-proteasome system > ubiquitin-fold protein conjugation > Cullin-based ubiquitylation complexes > CUL4-DDB1 E3 ubiquitin ligase complexes > substrate adaptor activities > COP1-SPA substrate adaptor subcomplex > component COP1 (1):
CDE07G0527

Protein homeostasis > ubiquitin-proteasome system > ubiquitin-fold protein conjugation > Cullin-based ubiquitylation complexes > CUL4-DDB1 E3 ubiquitin ligase complexes > substrate adaptor activities > COP1-SPA substrate adaptor subcomplex > regulator component SPA (4):
- CDE02G1529
- CDE03G0300
- CDE03G0436
- CDE04G2061
